Organism: Brachyspira hyodysenteriae ATCC 27164. Proteins placed by automatic annotation (unreviewed entries).

Sub-pathway: L-isoleucine from 2-oxobutanoate
Step 1 of 4: acetolactate synthase (EC 2.2.1.6). Genes: BHYOB78_10795 (A0A3B6VTD5), BHYOB78_10790 (A0A3B6VTV2)
  2 pyruvate + H(+) = (2S)-2-acetolactate + CO2 [RHEA:25249]
Step 2 of 4: ketol-acid reductoisomerase (NADP(+)) (EC 1.1.1.86); ketol-acid reductoisomerase [NAD(P)(+)] (EC 1.1.1.383). Genes: ilvC (BHYOB78_10800, A0A3B6VZS6)
  (2R)-2,3-dihydroxy-3-methylbutanoate + NADP(+) = (2S)-2-acetolactate + NADPH + H(+) [RHEA:22068]
  (2R,3R)-2,3-dihydroxy-3-methylpentanoate + NADP(+) = (S)-2-ethyl-2-hydroxy-3-oxobutanoate + NADPH + H(+) [RHEA:13493]
Step 3 of 4: dihydroxy-acid dehydratase (EC 4.2.1.9). Genes: ilvD (BHYOB78_02320, A0A3B6VQK0)
  (2R)-2,3-dihydroxy-3-methylbutanoate = 3-methyl-2-oxobutanoate + H2O [RHEA:24809]
  (2R,3R)-2,3-dihydroxy-3-methylpentanoate = (S)-3-methyl-2-oxopentanoate + H2O [RHEA:27694]

Pathway: L-isoleucine biosynthesis (amino-acid biosynthesis) in Brachyspira hyodysenteriae ATCC 27164.
